Target: Serpina3c
Organism: Rattus norvegicus (translated from human by orthology)
Identifier: A0A0G2JSK1

Regulation collected from pathway and interaction resources:
1. A6JAL2 acts on Serpina3c [HPRD, HPRD-phos, SPIKE; PMID 10209959, 10759471, 11317942, 9042371, 9261179, 9428387, 16189514]
2. A6JAL5 acts on Serpina3c [HPRD, HPRD-phos, SPIKE; PMID 10209959, 10759471, 11317942, 9042371, 9261179, 9428387, 16189514]
3. ENSRNOG00000069479 acts on Serpina3c [HPRD, HPRD-phos, SPIKE; PMID 10209959, 10759471, 11317942, 9042371, 9261179, 9428387, 16189514]
4. Klk1b3 acts on Serpina3c [HPRD, HPRD-phos, SPIKE; PMID 10209959, 10759471, 11317942, 9042371, 9261179, 9428387, 16189514]
5. Klk1c12 acts on Serpina3c [HPRD, HPRD-phos, SPIKE; PMID 10209959, 10759471, 11317942, 9042371, 9261179, 9428387, 16189514]
6. Klk1c2 acts on Serpina3c [HPRD, HPRD-phos, SPIKE; PMID 10209959, 10759471, 11317942, 9042371, 9261179, 9428387, 16189514]
7. Klk1c3 acts on Serpina3c [HPRD, HPRD-phos, SPIKE; PMID 10209959, 10759471, 11317942, 9042371, 9261179, 9428387, 16189514]
8. Klk1c4 acts on Serpina3c [HPRD, HPRD-phos, SPIKE; PMID 10209959, 10759471, 11317942, 9042371, 9261179, 9428387, 16189514]
9. Klk1c6 acts on Serpina3c [HPRD, HPRD-phos, SPIKE; PMID 10209959, 10759471, 11317942, 9042371, 9261179, 9428387, 16189514]
10. Klk1c9 acts on Serpina3c [HPRD, HPRD-phos, SPIKE; PMID 10209959, 10759471, 11317942, 9042371, 9261179, 9428387, 16189514]
11. Klk5l1 acts on Serpina3c [HPRD, HPRD-phos, SPIKE; PMID 10209959, 10759471, 11317942, 9042371, 9261179, 9428387, 16189514]
12. Erbb2 acts on Serpina3c [HPRD, PhosphoPoint; PMID 10829039]
13. Mmp1 acts on Serpina3c [HPRD, HPRD-phos; PMID 1311327]
14. Mmp1b acts on Serpina3c [HPRD, HPRD-phos; PMID 1311327]
15. Jun (Transcription factor Jun) inhibits (majority of sources) or activates Serpina3c [GEREDB, NFIRegulomeDB, SIGNOR, DoRothEA confidence D; PMID 10828073, 11027208, 16303762, 16565071]
16. A6KQK1 induces transcription of Serpina3c [ExTRI, NTNU.Curated; PMID 22246292]
17. Ctnnb1 induces transcription of Serpina3c [TFactS; PMID 12782598]
18. Foxj1 induces transcription of Serpina3c [ExTRI, NTNU.Curated; PMID 9096351]
19. Nfkb1 represses transcription of Serpina3c [DoRothEA-A, NFIRegulomeDB, PAZAR, RegNetwork, TRED, TRRUST, DoRothEA confidence A; PMID 11027208]
20. Ppard induces transcription of Serpina3c [ExTRI, GEREDB, NTNU.Curated; PMID 17461989]
21. Rela represses transcription of Serpina3c [TRRUST, DoRothEA confidence D; PMID 11027208]
22. Binding partners, no direction known: A6JM90 [HPRD, Lit-BM-17, SPIKE; PMID 14668352]; Adamts4 [HPRD, InnateDB; PMID 16099106]; App [HPRD, SPIKE; PMID 10048303, 2190106, 16189514]; Ctrb1 [HPRD, SPIKE; PMID 2435303, 16189514]; Ctsg [HINT, HPRD, SPIKE; PMID 15131125, 33961781, 10512690, 8849841, 9698370, 16189514]; Serpina3c [HINT, HPRD; PMID 2016749, 29760101, 31103428, 9521649, 14668352]